Organism: Marchantia polymorpha
Source: MapMan bin assignment (MapMan store resource 538)

MICOS complex (3):
mapoly0097s0059, mapoly0001s0396, mapoly0034s0093

MapMan bin: Lipid metabolism > glycerolipid metabolism > phosphatidylethanolamine biosynthesis > mitochondrial phosphatidylserine decarboxylation pathway > membrane juxtaposition-dependent route
Identifier: 5.2.4.3.2
Parent bin: Lipid metabolism > glycerolipid metabolism > phosphatidylethanolamine biosynthesis > mitochondrial phosphatidylserine decarboxylation pathway
Child terms with annotated genes: Lipid metabolism > glycerolipid metabolism > phosphatidylethanolamine biosynthesis > mitochondrial phosphatidylserine decarboxylation pathway > membrane juxtaposition-dependent route > MICOS complex (3)
